# Phosphonate and phosphinate metabolism - Oxyura jamaicensis (ruddy duck)
KEGG pathway oja00440
Organism: Oxyura jamaicensis (ruddy duck) (Eukaryotes > Animals > Birds > Anseriformes)
Genes are placed on KEGG's reference pathway by orthology. The organism may not use every step.
Only part of this genome's gene assignments is listed here.
Class: Metabolism > Metabolism of other amino acids

Natural products containing carbon-phosphorous bonds, so-called C-P compounds, are derivatives of phosphonate and phosphinate with substitution of alkyl group for hydrogen of phosphorus-hydrogen bonds. C-P compounds have been found in many organisms, but only protists and bacteria, mostly Actinobacteria, have biosynthetic capacity. A common reaction in the biosynthetic pathway is C-P bond forming reaction from phosphoenolpyruvate (PEP) to phosphonopyruvate (PnPy) catalyzed by PEP phosphomutase. 2-Aminoethylphosphonate (AEP) is the most abundant C-P compound in the natural world. AEP derivatives include phosphonoprotein, phosphonoglycan, and phosphonolipid. Other known C-P compounds are bioactive substances used in medicine (antibiotics) and agriculture (herbicide) such as fosfomycin, FR-33289, rhizocticin, and bialaphos.

Reactions
2-Aminoethylphosphonate => CMP-2-aminoethylphosphonate. CTP + 2-Aminoethylphosphonate <=> Diphosphate + CMP-2-aminoethylphosphonate (R04247, EC 2.7.7.14). Catalysed by ethanolamine-phosphate cytidylyltransferase: PCYT2 (118158055).
CMP-2-aminoethylphosphonate => Diacylglyceryl-2-aminoethylphosphonate. CMP-2-aminoethylphosphonate + 1,2-Diacyl-sn-glycerol <=> CMP + Diacylglyceryl-2-aminoethylphosphonate (R04920, EC 2.7.8.1). Catalysed by choline/ethanolamine phosphotransferase: CEPT1 (118178512).
N-Trimethyl-2-aminoethylphosphonate => CMP-N-trimethyl-2-aminoethylphosphonate. CTP + N-Trimethyl-2-aminoethylphosphonate <=> Diphosphate + CMP-N-trimethyl-2-aminoethylphosphonate (R02590, EC 2.7.7.15). Catalysed by choline-phosphate cytidylyltransferase: 118157704.
CMP-N-trimethyl-2-aminoethylphosphonate => Diacylglyceryl-N-trimethyl-2-aminoethylphosphonate. CMP-N-trimethyl-2-aminoethylphosphonate + 1,2-Diacyl-sn-glycerol <=> CMP + Diacylglyceryl-N-trimethyl-2-aminoethylphosphonate (R04922, EC 2.7.8.2). Catalysed by choline/ethanolamine phosphotransferase: CEPT1.
